Thiamine diphosphate biosynthesis in Micromonospora endophytica

Class: Cofactor biosynthesis. Proteins placed by automatic annotation (unreviewed entries).

Sub-pathway: 4-amino-2-methyl-5-diphosphomethylpyrimidine from 5-amino-1-(5-phospho-D-ribosyl)imidazole
Step 2 of 3: hydroxymethylpyrimidine kinase (EC 2.7.1.49); phosphooxymethylpyrimidine kinase (EC 2.7.4.7). Genes: thiD (C1I93_29655, A0A2W2CV42)
  4-amino-5-hydroxymethyl-2-methylpyrimidine + ATP = 4-amino-2-methyl-5-(phosphooxymethyl)pyrimidine + ADP + H(+) [RHEA:23096]
  4-amino-2-methyl-5-(phosphooxymethyl)pyrimidine + ATP = 4-amino-2-methyl-5-(diphosphooxymethyl)pyrimidine + ADP [RHEA:19893]

Sub-pathway: thiamine phosphate from 4-amino-2-methyl-5-diphosphomethylpyrimidine and 4-methyl-5-(2-phosphoethyl)-thiazole
Step 1 of 1: thiamine phosphate synthase (EC 2.5.1.3). Genes: thiE (C1I93_26745, A0A2W2BJ05)
  4-methyl-5-(2-phosphooxyethyl)-thiazole + 4-amino-2-methyl-5-(diphosphooxymethyl)pyrimidine + H(+) = thiamine phosphate + diphosphate [RHEA:22328]
  2-(2-carboxy-4-methylthiazol-5-yl)ethyl phosphate + 4-amino-2-methyl-5-(diphosphooxymethyl)pyrimidine + 2 H(+) = thiamine phosphate + CO2 + diphosphate [RHEA:47848]
  2-[(2R,5Z)-2-carboxy-4-methylthiazol-5(2H)-ylidene]ethyl phosphate + 4-amino-2-methyl-5-(diphosphooxymethyl)pyrimidine + 2 H(+) = thiamine phosphate + CO2 + diphosphate [RHEA:47844]

Sub-pathway: thiamine diphosphate from thiamine phosphate
Step 1 of 1: thiamine-phosphate kinase (EC 2.7.4.16). Genes: thiL (C1I93_03345, A0A2W2CL77), thiL (C1I93_12565, A0A2W2D075), thiL (C1I93_11795, A0A2W2DJN6)
  thiamine phosphate + ATP = thiamine diphosphate + ADP [RHEA:15913]

Not placed at a step:
Member: glycine oxidase (EC 1.4.3.19). Genes: thiO (C1I93_30315, A0A2W2BSM2)
  glycine + O2 + H2O = glyoxylate + H2O2 + NH4(+) [RHEA:11532]
Member: phosphomethylpyrimidine synthase (EC 4.1.99.17). Genes: thiC (C1I93_29660, A0A2W2BUL4)
  5-amino-1-(5-phospho-beta-D-ribosyl)imidazole + S-adenosyl-L-methionine = 4-amino-2-methyl-5-(phosphooxymethyl)pyrimidine + CO + 5'-deoxyadenosine + formate + L-methionine + 3 H(+) [RHEA:24840]
Member: thiazole synthase (EC 2.8.1.10). Genes: C1I93_30305 (A0A2W2CB49)
  [ThiS sulfur-carrier protein]-C-terminal-Gly-aminoethanethioate + 2-iminoacetate + 1-deoxy-D-xylulose 5-phosphate = [ThiS sulfur-carrier protein]-C-terminal Gly-Gly + 2-[(2R,5Z)-2-carboxy-4-methylthiazol-5(2H)-ylidene]ethyl phosphate + 2 H2O + H(+) [RHEA:26297]
